A KEGG organism pathway
Organism: Mucilaginibacter ginsenosidivorax (Prokaryotes > Bacteria > Bacteroidota > Mucilaginibacter)
Genes are placed on KEGG's reference pathway by orthology. The organism may not use every step.

Reaction sequence 1
1. D-Glucose 1-phosphate => dTDP-glucose. dTTP + D-Glucose 1-phosphate <=> Diphosphate + dTDP-glucose (R02328, EC 2.7.7.24). Catalysed by glucose-1-phosphate thymidylyltransferase: rfbA (FSB76_19920).
2. dTDP-glucose => dTDP-4-oxo-6-deoxy-D-glucose. dTDP-glucose <=> dTDP-4-oxo-6-deoxy-D-glucose + H2O (R06513, EC 4.2.1.46). Catalysed by dTDP-glucose 4,6-dehydratase: rfbB (FSB76_12010), FSB76_12020.
3. dTDP-4-oxo-6-deoxy-D-glucose <=> dTDP-4-dehydro-beta-L-rhamnose (R06514, EC 5.1.3.13). Catalysed by dTDP-4-dehydrorhamnose 3,5-epimerase: rfbC (FSB76_19910).
4. dTDP-4-dehydro-beta-L-rhamnose => dTDP-L-rhamnose. dTDP-L-rhamnose + NADP+ <=> dTDP-4-dehydro-beta-L-rhamnose + NADPH + H+ (R02777, EC 1.1.1.133). Catalysed by dTDP-4-dehydrorhamnose reductase: rfbD (FSB76_19915).

Further reactions
- D-Glucose 1-phosphate <=> D-Glucose 6-phosphate (R08639, EC 5.4.2.2). Catalysed by phosphoglucomutase: FSB76_29020.
- D-Glucose 6-phosphate <=> 1D-myo-Inositol 3-phosphate (R07324, EC 5.5.1.4). Catalysed by myo-inositol-1-phosphate synthase: FSB76_21445.
- 1D-myo-Inositol 3-phosphate => myo-Inositol. 1D-myo-Inositol 3-phosphate + H2O <=> myo-Inositol + Orthophosphate (R01187, EC 3.1.3.25). Catalysed by myo-inositol-1(or 4)-monophosphatase: FSB76_00790.

This pathway is Streptomycin biosynthesis - Mucilaginibacter ginsenosidivorax.
KEGG pathway mgk00521
Class: Metabolism > Biosynthesis of other secondary metabolites

Modules complete in this genome
- dTDP-L-Rha biosynthesis, Glc-1P => dTDP-L-Rha (M00793)
